Organism: Neisseria arctica. Proteins placed by automatic annotation (unreviewed entries).

Sub-pathway: CTP from cytidine
Step 1 of 3: uridine/cytidine kinase (EC 2.7.1.48). Genes: udk (PL75_05090, A0A0J0YSG7)
  uridine + ATP = UMP + ADP + H(+) [RHEA:16825]
  cytidine + ATP = CMP + ADP + H(+) [RHEA:24674]

Pathway: CTP biosynthesis via salvage pathway (pyrimidine metabolism) in Neisseria arctica.
